Pathway: Glutathione metabolism - Streptomyces broussonetiae
KEGG pathway sbro00480
Organism: Streptomyces broussonetiae (Prokaryotes > Bacteria > Actinomycetota > Streptomyces)
Genes are placed on KEGG's reference pathway by orthology. The organism may not use every step.
Only part of this genome's gene assignments is listed here.
Class: Metabolism > Metabolism of other amino acids

Reactions:
- L-Glutamate => gamma-L-Glutamyl-L-cysteine. ATP + L-Glutamate + L-Cysteine <=> ADP + Orthophosphate + gamma-L-Glutamyl-L-cysteine (R00894, EC 6.3.2.2). Catalysed by glutamate---cysteine ligase: egtA (GQF42_38870).
- 5-Oxoproline => L-Glutamate. ATP + 5-Oxoproline + 2 H2O <=> ADP + Orthophosphate + L-Glutamate (R00251, EC 3.5.2.9). Catalysed by 5-oxoprolinase (ATP-hydrolysing) subunit A: pxpA (GQF42_04635).
- Glutathione => Glutathione disulfide. Hydrogen peroxide + 2 Glutathione <=> Glutathione disulfide + 2 H2O (R00274, EC 1.11.1.9). Catalysed by glutathione peroxidase: GQF42_20185.
- Cys-Gly => Glycine + L-Cysteine. Cys-Gly + H2O <=> L-Cysteine + Glycine (R00899, EC 3.4.11.2). Catalysed by aminopeptidase N: pepN (GQF42_13000), pepN (GQF42_16870), pepN (GQF42_16940).
- R-S-Cysteinylglycine => S-Substituted L-cysteine + Glycine. R-S-Cysteinylglycine + H2O <=> S-Substituted L-cysteine + Glycine (R04951, EC 3.4.11.2). Catalysed by aminopeptidase N: pepN.
- NADP+ => NADPH. 6-Phospho-D-gluconate + NADP+ <=> D-Ribulose 5-phosphate + CO2 + NADPH + H+ (R01528, EC 1.1.1.44). Catalysed by 6-phosphogluconate dehydrogenase: gnd (GQF42_22885), gnd (GQF42_37180), gndA (GQF42_38480).
